Organism: Martinezella paranaensis. Proteins placed by automatic annotation (unreviewed entries).

Sub-pathway: acetoacetate and fumarate from L-phenylalanine
Step 1 of 6: phenylalanine 4-monooxygenase (EC 1.14.16.1). Genes: GGD50_004667 (A0A7W9D360)
  (6R)-L-erythro-5,6,7,8-tetrahydrobiopterin + L-phenylalanine + O2 = (4aS,6R)-4a-hydroxy-L-erythro-5,6,7,8-tetrahydrobiopterin + L-tyrosine [RHEA:20273]
Step 4 of 6: homogentisate 1,2-dioxygenase (EC 1.13.11.5). Genes: hmgA (GGD50_004671, A0A7W9D3L7)
  homogentisate + O2 = 4-maleylacetoacetate + H(+) [RHEA:15449]

Pathway: L-phenylalanine degradation (amino-acid degradation) in Martinezella paranaensis.
